# Amino acid metabolism > biosynthesis > glutamate family > glutamate-derived amino acids > proline > main pathway

Organism: Dioscorea dumetorum
Source: MapMan bin assignment (PLAZA 5.0)

Amino acid metabolism > biosynthesis > glutamate family > glutamate-derived amino acids > proline > main pathway > pyrroline-5-carboxylate synthetase (1):
- DDU256G0719

Amino acid metabolism > biosynthesis > glutamate family > glutamate-derived amino acids > proline > main pathway > pyrroline-5-carboxylate reductase (2):
- DDU090G0006
- DDU524G0120

Identifier: 4.1.1.1.4.1
Parent bin: Amino acid metabolism > biosynthesis > glutamate family > glutamate-derived amino acids > proline
Child terms with annotated genes: Amino acid metabolism > biosynthesis > glutamate family > glutamate-derived amino acids > proline > main pathway > pyrroline-5-carboxylate synthetase (1); Amino acid metabolism > biosynthesis > glutamate family > glutamate-derived amino acids > proline > main pathway > pyrroline-5-carboxylate reductase (2)
